Glycerol degradation via glycerol kinase pathway in Centropus unirufus

Class: Polyol metabolism. Proteins placed by automatic annotation (unreviewed entries).

Sub-pathway: sn-glycerol 3-phosphate from glycerol
Step 1 of 1: glycerol kinase (EC 2.7.1.30). Genes: Gk_1 (CENUNI_R13066, A0A7K5A659)
  glycerol + ATP = sn-glycerol 3-phosphate + ADP + H(+) [RHEA:21644]

Not placed at a step:
Other members. Genes: Gk_0 (CENUNI_R02546, A0A7K4ZZ71)
